One subsystem of EMBL GEMs Salinivirga cyanobacteriivorans L21 Spi D4, a genome-scale metabolic model of Salinivirga cyanobacteriivorans L21 Spi D4: 8 reactions and 9 genes.
The model file names no subsystems; reactions are grouped by the subsystem or pathway that their identifiers have in BiGG, VMH, KEGG or MetaCyc, so a group may be only a fragment of its pathway.

reaction | equation | compartment | EC | gene rule | PMID
Acyl Carrier Protein Synthase | Coenzyme A + H2O → 2 H+ + Pantetheine 4'-phosphate + Adenosine 3',5'-bisphosphate | cytosol | 3.6.1.- | WP_057952943.1 | -
Oxygen Independent coproporphyrinogen-III oxidase | 2 S-Adenosyl-L-methionine + Coproporphyrinogen III + 2 Nicotinamide adenine dinucleotide phosphate - reduced + 2 Ferredoxin (oxidized form 4:2) → 2 CO2 + 2 5'-Deoxyadenosine + 2 H+ + 2 L-Methionine + 2 Nicotinamide adenine dinucleotide phosphate + Protoporphyrinogen IX + 2 Ferredoxin (reduced form 4:2) | cytosol | - | WP_057953452.1 | -
Protoporphyrinogen oxidase (anaerobic, FAD) | 3 Flavin adenine dinucleotide oxidized + Protoporphyrinogen IX → 3 Flavin adenine dinucleotide reduced + Protoporphyrin | cytosol | - | WP_057954486.1 | -
Futalosine synthase | Chorismate + H+ + IMP + Phosphoenolpyruvate → CO2 + 2 Phosphate + Pyruvate + Futalosine | cytosol | - | WP_057954338.1 | -
Futalosine hydrolase | H2O + Futalosine → Hypoxanthine + De-hypoxanthine futalosine | cytosol | 3.2.2.26 | WP_057954092.1 | -
Dehypoxanthinylfutalosine cyclase | 2 S-Adenosyl-L-methionine + 2 Flavodoxin reduced + De-hypoxanthine futalosine → 2 5'-Deoxyadenosine + 2 Flavodoxin semi oxidized + 2 L-Methionine + Cyclic de-hypoxanthine futalosine | cytosol | - | WP_081421484.1 or WP_095532269.1 | -
1,4-dihydroxy-6-naphthoate synthase | Cyclic de-hypoxanthine futalosine → 1,4-Dihydroxy-2-naphthoate + D-Glyceraldehyde | cytosol | - | WP_057954091.1 | -
Phosphopantothenate-cysteine ligase | D-4'-Phosphopantothenate + CTP + L-Cysteine → N-((R)-4-Phosphopantothenoyl)-L-cysteine + CDP + H+ + Phosphate | cytosol | 6.3.2.5 | WP_057954066.1 | -

Genes: WP_057952943.1, WP_057953452.1, WP_057954091.1, WP_081421484.1, WP_095532269.1, WP_057954092.1, WP_057954338.1, WP_057954066.1, WP_057954486.1

Subsystem: Vitamins and Cofactor Biosynthesis